Organism: Arthrobacter crusticola. Proteins placed by automatic annotation (unreviewed entries).

Sub-pathway: UMP from uracil
Step 1 of 1: uracil phosphoribosyltransferase (EC 2.4.2.9). Genes: upp (E2F48_13735, A0A4R5TUX4)
  UMP + diphosphate = 5-phospho-alpha-D-ribose 1-diphosphate + uracil [RHEA:13017]

Pathway: UMP biosynthesis via salvage pathway (pyrimidine metabolism) in Arthrobacter crusticola.
